African trypanosomiasis - Microcebus murinus (gray mouse lemur)
KEGG pathway mmur05143
Organism: Microcebus murinus (gray mouse lemur) (Eukaryotes > Animals > Mammals > Primates)
Derived from the reference map by orthology, which does not show that the pathway is active here.
Class: Human Diseases > Infectious disease: parasitic

Interactions and regulation (reference wiring, genes placed by orthology)
  TNF induces expression of VCAM1, SELE and ICAM1.
  FASLG activates FAS by binding.
  105875040 [TLR9] activates MYD88.
  THOP1 inhibits KNG1.
  IFNG induces expression of ICAM1 and IDO1/IDO2.
  F2RL1 activates GNAQ.
  GNAQ indirectly activates PLCB1 group (PLCB1, PLCB2, PLCB3, PLCB4).
  PLCB1 group indirectly activates PRKCA/PRKCB/PRKCG via Calcium cation.

Genes
  IDO1 (105878169): indoleamine 2,3-dioxygenase 1 [K00463; EC 1.13.11.52]
  IDO2 (105878170): indoleamine 2,3-dioxygenase 2 [K00463; EC 1.13.11.52]
  THOP1 (105873975): thimet oligopeptidase [K01392; EC 3.4.24.15]
  PRKCA (105861618): protein kinase C alpha type isoform X1 [K02677; EC 2.7.11.13]
  TNF (105858137): tumor necrosis factor isoform X1 [K03156]
  KNG1 (105885036): LOW QUALITY PROTEIN: kininogen-1 [K03898]
  F2RL1 (105856538): proteinase-activated receptor 2 [K04234]
  FASLG (105871667): tumor necrosis factor ligand superfamily member 6 [K04389]
  FAS (105871657): tumor necrosis factor receptor superfamily member 6 [K04390]
  IL1B (105859190): interleukin-1 beta [K04519]
  GNAQ (105868697): guanine nucleotide-binding protein G(q) subunit alpha [K04634]
  IFNG (105880942): interferon gamma [K04687]
  MYD88 (105866806): myeloid differentiation primary response protein MyD88 [K04729]
  IL6 (105875882): interleukin-6 [K05405]
  IL12A (105881187): interleukin-12 subunit alpha isoform X1 [K05406]
  IL12B (105871571): interleukin-12 subunit beta [K05425]
  IL10 (105869019): interleukin-10 [K05443]
  IL18 (105862932): interleukin-18 [K05482]
  PLCB1 (105861219): 1-phosphatidylinositol 4,5-bisphosphate phosphodiesterase beta-1 [K05858; EC 3.1.4.11]
  PLCB2 (105872433): 1-phosphatidylinositol 4,5-bisphosphate phosphodiesterase beta-2 isoform X1 [K05858; EC 3.1.4.11]
  PLCB3 (105878468): 1-phosphatidylinositol 4,5-bisphosphate phosphodiesterase beta-3 [K05858; EC 3.1.4.11]
  PLCB4 (105880040): 1-phosphatidylinositol 4,5-bisphosphate phosphodiesterase beta-4 [K05858; EC 3.1.4.11]
  LAMA4 (105864934): laminin subunit alpha-4 isoform X1 [K06241]
  ICAM1 (105885597): intercellular adhesion molecule 1 [K06490]
  SELE (105881925): E-selectin [K06494]
  VCAM1 (105862250): vascular cell adhesion protein 1 [K06527]
  105862892: uncharacterized protein LOC105862892 [K06856]
  105883149: uncharacterized protein LOC105883149 [K06856]
  APOA1 (105876085): apolipoprotein A-I [K08757]
  105875040: toll-like receptor 9 [K10161]
  NPPA (105882715): natriuretic peptides A [K12334]
  105859488: hemoglobin subunit alpha [K13822]
  105883507: hemoglobin subunit beta [K13823]
  PRKCB (105879718): protein kinase C beta type isoform X1 [K19662; EC 2.7.11.13]
  PRKCG (105874723): protein kinase C gamma type [K19663; EC 2.7.11.13]
